# Secondary metabolism > terpenoids > carotenoid biosynthesis > xanthophylls > neoxanthin synthase (ABA4)

Organism: Avicennia marina
Source: MapMan bin assignment (PLAZA 5.0)

Genes assigned to this bin (2):
- MSTRG.23575
- MSTRG.15294

Identifier: 9.1.6.2.4
Parent bin: Secondary metabolism > terpenoids > carotenoid biosynthesis > xanthophylls
